# Arginine biosynthesis - Coxiella-like endosymbiont of Amblyomma americanum
KEGG pathway ceq00220
Organism: Coxiella-like endosymbiont of Amblyomma americanum (Prokaryotes > Bacteria > other Gammaproteobacteria > unclassified Coxiellaceae)
Projected from a reference pathway through KEGG orthologs, so not all of it need apply to this organism.
Only part of this genome's gene assignments is listed here.
Class: Metabolism > Amino acid metabolism

Reactions:
* L-Glutamine => Carbamoyl phosphate. 2 ATP + L-Glutamine + HCO3- + H2O <=> 2 ADP + Orthophosphate + L-Glutamate + Carbamoyl phosphate (R00575, EC 6.3.5.5). Catalysed by carbamoyl-phosphate synthase large subunit: carB (B1F76_02080).
* L-Glutamine => Ammonia. L-Glutamine + H2O <=> L-Glutamate + Ammonia (R00256, EC 6.3.5.5). Catalysed by carbamoyl-phosphate synthase large subunit: carB.
